Pyridoxal phosphate biosynthesis in Desulfomicrobium baculatum DSM 4028

Genome GCF_000023225.1 (Thermodesulfobacteriota); 4 of 8 orthologous groups present.

- dxs, Deoxyxylulose-5-phosphate synthase (COG1154; EC 2.2.1.7): DBAC_RS04800 (WP_015773158.1, 635 aa)
- pdxK, Pyridoxal/pyridoxine/pyridoxamine kinase (COG2240; EC 2.7.1.35): DBAC_RS05155 (WP_015773225.1, 290 aa)
- SNZ1, Pyridoxal 5'-phosphate synthase subunit PdxS (COG0214; EC 4.3.3.6): DBAC_RS00195 (WP_012805254.1, 298 aa)
- SNZ2, Pyridoxal 5'-phosphate synthase subunit PdxT (glutamine amidotransferase) (COG0311; EC 4.3.3.6): DBAC_RS00200 (WP_012805255.1, 196 aa)
Not found in this genome: PdxB (COG1052), pdxA (COG1995), pdxJ (COG0854), pdxH (COG0259)
